Organism: Homo sapiens
Evidence: text mining, prediction, high-throughput screens or automatic expansion of pathway diagrams; not curated as such by hand

Text-mined or predicted regulation:
FPR2 (N-formyl peptide receptor 2) acts on [this gene product] [Sparser; PMID 32471307]
MAPK10 (Mitogen-activated protein kinase 10) acts on [this gene product] [NetworKIN; PMID 17570479]
MAPK9 (Mitogen-activated protein kinase 9) acts on [this gene product] [NetworKIN; PMID 17570479]
PKD1 (Polycystin-1) acts on [this gene product] [Sparser; PMID 26848698]
Transcription factors without a cited paper, each regulates transcription of [this gene product]: CEBPA, CTCF, EGR1, ESR1, ETS1, FOS, FOXA1, FOXP1, GATA3, STAT1, TFAP2C [PAZAR, DoRothEA confidence D]; CEBPD, DEAF1, ELF1, ERG, ETV1, FLI1, KLF13, NR4A1, PGR, PRDM1, RARA, RUNX1 [ReMap, DoRothEA confidence D]; ESRRA, FOXK2, GRHL2, MNT, ZEB1 [ARACNe-GTEx, ReMap, DoRothEA confidence C]; ETV4 [HOCOMOCO, ReMap, DoRothEA confidence C]; GABPA [JASPAR, ReMap, DoRothEA confidence C]; HNF4A [PAZAR, ReMap, DoRothEA confidence B]; MAZ [ARACNe-GTEx, HOCOMOCO, ReMap, DoRothEA confidence B]; RAD21 [ENCODE-proximal]; TP53 [IntAct, DoRothEA confidence D]
Phosphorylation at Thr294 by CAMK1 [REACH, Sparser; PMID 32471307]
Phosphorylation at Ser400 by PKD1 [Sparser; PMID 26848698]
Phosphorylation at Ser409 by PRKCA [PhosphoNetworks]
Phosphorylation at Ser422 by MAPK9 [KEA; PMID 17570479]
Phosphorylation at Ser483 by MAPK10 [KEA; PMID 17570479]
Phosphorylation at Ser486 by FPR2 [Sparser; PMID 32471307]
Phosphorylation at Thr596 by [this gene product] [REACH; PMID 29497043]
Phosphorylation at Thr603 by PRKCA [PhosphoNetworks]

Target: MARK2
Identifier: Q7KZI7
Protein name: Serine/threonine-protein kinase MARK2